Organism: Phaseolus vulgaris
Source: PlantRegMap
Method: promoter motif matches that lie in conserved elements or pass the FunTFBS conservation filter

Targets with a functional binding site (FunTFBS) (119):
Phvul.001G011700, Phvul.001G019600, Phvul.001G087000, Phvul.001G108000, Phvul.001G111300, Phvul.001G119700, Phvul.001G123100, Phvul.001G142500, Phvul.001G156500, Phvul.001G205600, Phvul.001G223700, Phvul.002G008200, Phvul.002G014100, Phvul.002G015000, Phvul.002G016100, Phvul.002G028800, Phvul.002G032700, Phvul.002G088000, Phvul.002G088200, Phvul.002G121200, Phvul.002G123300, Phvul.002G142500, Phvul.002G145000, Phvul.002G209100, Phvul.002G269200,
Phvul.002G294100, Phvul.002G301400, Phvul.002G319500, Phvul.003G016300, Phvul.003G034900, Phvul.003G043200, Phvul.003G047500, Phvul.003G117600, Phvul.003G145900, Phvul.003G156900, Phvul.003G165900, Phvul.003G178500, Phvul.003G179100, Phvul.003G194400, Phvul.003G195400, Phvul.003G229000, Phvul.003G238200, Phvul.003G245200, Phvul.003G252700, Phvul.003G283700, Phvul.004G009500, Phvul.004G011700, Phvul.004G012800, Phvul.004G028800, Phvul.004G073500,
Phvul.004G084300, Phvul.004G148400, Phvul.005G017100, Phvul.005G062400, Phvul.005G090300, Phvul.005G095700, Phvul.005G169600, Phvul.005G172800, Phvul.005G179400, Phvul.005G180100, Phvul.006G059700, Phvul.006G089000, Phvul.006G143900, Phvul.006G162200, Phvul.007G005200, Phvul.007G018100, Phvul.007G029200, Phvul.007G055300, Phvul.007G073500, Phvul.007G096300, Phvul.007G172500, Phvul.007G197300, Phvul.007G197700, Phvul.007G205900, Phvul.007G244700,
Phvul.007G260000, Phvul.007G280300, Phvul.008G011000, Phvul.008G019200, Phvul.008G070500, Phvul.008G122400, Phvul.008G191300, Phvul.008G203300, Phvul.008G221200, Phvul.008G235600, Phvul.008G242400, Phvul.008G253200, Phvul.009G006600, Phvul.009G032500, Phvul.009G042900, Phvul.009G064800, Phvul.009G090900, Phvul.009G091000, Phvul.009G091900, Phvul.009G110900, Phvul.009G123000, Phvul.009G128200, Phvul.009G137000, Phvul.009G155000, Phvul.009G198700,
Phvul.010G089200, Phvul.010G089300, Phvul.010G090200, Phvul.010G092100, Phvul.010G101000, Phvul.010G117500, Phvul.010G140800, Phvul.010G140900, Phvul.010G141000, Phvul.010G141100, Phvul.010G141200, Phvul.010G158600, Phvul.011G033900, Phvul.011G064200, Phvul.011G066200, Phvul.011G066600, Phvul.011G071500, Phvul.011G078900, Phvul.011G100000

Targets with a motif in a conserved element (150):
Phvul.010G016000 Phvul.006G065400 Phvul.006G029200 Phvul.006G084300 Phvul.008G156100 Phvul.008G018900 Phvul.001G250100 Phvul.007G176700 Phvul.003G039500 Phvul.006G183300 Phvul.003G028000 Phvul.011G151400 Phvul.008G024300 Phvul.002G265700 Phvul.007G041900 Phvul.009G100800 Phvul.001G230300 Phvul.004G165000 Phvul.003G243300 Phvul.002G011300 Phvul.005G083600 Phvul.007G137300 Phvul.004G171300 Phvul.005G086300 Phvul.007G010800
Phvul.002G245300 Phvul.003G032700 Phvul.001G215300 Phvul.009G230800 Phvul.001G136500 Phvul.003G120000 Phvul.007G048300 Phvul.001G010100 Phvul.002G257300 Phvul.002G009700 Phvul.007G097200 Phvul.003G044200 Phvul.008G236700 Phvul.001G094900 Phvul.001G241200 Phvul.007G091900 Phvul.008G203600 Phvul.003G146300 Phvul.001G195600 Phvul.005G178600 Phvul.003G097500 Phvul.007G163100 Phvul.002G053100 Phvul.008G232500 Phvul.009G137600
Phvul.009G013700 Phvul.001G202600 Phvul.007G083000 Phvul.005G101200 Phvul.003G224300 Phvul.009G103300 Phvul.003G166000 Phvul.001G013500 Phvul.006G013100 Phvul.001G249400 Phvul.009G114900 Phvul.001G098600 Phvul.008G245900 Phvul.001G003700 Phvul.008G080600 Phvul.007G130600 Phvul.002G078600 Phvul.011G065900 Phvul.008G033700 Phvul.001G090100 Phvul.005G033200 Phvul.006G104900 Phvul.001G193700 Phvul.009G102200 Phvul.001G035100
Phvul.003G256000 Phvul.003G236200 Phvul.006G199500 Phvul.009G251600 Phvul.009G021700 Phvul.008G212100 Phvul.003G037500 Phvul.002G235500 Phvul.005G117200 Phvul.010G003600 Phvul.002G031900 Phvul.008G123700 Phvul.004G064800 Phvul.010G139000 Phvul.008G091500 Phvul.002G153800 Phvul.003G214300 Phvul.006G154000 Phvul.005G177800 Phvul.007G116100 Phvul.008G236200 Phvul.010G112900 Phvul.010G042700 Phvul.008G043800 Phvul.005G047500
Phvul.003G294800 Phvul.002G112800 Phvul.010G068500 Phvul.008G193700 Phvul.008G148200 Phvul.011G104100 Phvul.011G072700 Phvul.004G126300 Phvul.004G064900 Phvul.001G242500 Phvul.008G233400 Phvul.002G154200 Phvul.001G183400 Phvul.003G285300 Phvul.008G102000 Phvul.002G115100 Phvul.003G209000 Phvul.002G332400 Phvul.001G075400 Phvul.002G319900 Phvul.001G183900 Phvul.005G020800 Phvul.011G163600 Phvul.010G010000 Phvul.002G194400
Phvul.006G044700 Phvul.005G141200 Phvul.006G065100 Phvul.006G140400 Phvul.003G233700 Phvul.007G147800 Phvul.006G084200 Phvul.011G095300 Phvul.007G064900 Phvul.010G114100 Phvul.003G078900 Phvul.005G134100 Phvul.008G162900 Phvul.010G157700 Phvul.001G067700 Phvul.007G192700 Phvul.008G253000 Phvul.008G018200 Phvul.001G071600 Phvul.008G062100 Phvul.001G136700 Phvul.008G125700 Phvul.009G166400 Phvul.001G163900 Phvul.007G070800

Regulon: Phvul.008G182900 targets
